NADH dehydrogenase in Oceanicola D3

Genome GCF_006351965.1 (Alphaproteobacteria); 15 of 15 orthologous groups present.

- NuoB, NADH:ubiquinone oxidoreductase 20 kD subunit (chain B) or related Fe-S oxidoreductase (COG0377; EC 7.1.1.2): FHY55_RS09160 (WP_254695464.1, 197 aa)
  a ubiquinone + NADH + 5 H(+)(in) = a ubiquinol + NAD(+) + 4 H(+)(out)
- NuoD, NADH:ubiquinone oxidoreductase 49 kD subunit (chain D) (COG0649; EC 7.1.1.2): FHY55_RS09175 (WP_140013904.1, 405 aa)
  a ubiquinone + NADH + 5 H(+)(in) = a ubiquinol + NAD(+) + 4 H(+)(out)
- NuoK, NADH:ubiquinone oxidoreductase subunit 11 or 4L (chain K) (COG0713; EC 7.1.1.2): FHY55_RS09250 (WP_140013919.1, 101 aa)
  a ubiquinone + NADH + 5 H(+)(in) = a ubiquinol + NAD(+) + 4 H(+)(out)
- NuoA, NADH:ubiquinone oxidoreductase subunit 3 (chain A) (COG0838; EC 7.1.1.2): FHY55_RS09155 (WP_140013901.1, 121 aa)
  a ubiquinone + NADH + 5 H(+)(in) = a ubiquinol + NAD(+) + 4 H(+)(out)
- NuoJ, NADH:ubiquinone oxidoreductase subunit 6 (chain J) (COG0839; EC 7.1.1.2): FHY55_RS09240 (WP_140013917.1, 204 aa)
  a ubiquinone + NADH + 5 H(+)(in) = a ubiquinol + NAD(+) + 4 H(+)(out)
- NuoC, NADH:ubiquinone oxidoreductase 27 kD subunit (chain C) (COG0852; EC 7.1.1.2): FHY55_RS09165 (WP_140013902.1, 203 aa)
  a ubiquinone + NADH + 5 H(+)(in) = a ubiquinol + NAD(+) + 4 H(+)(out)
- NuoH, NADH:ubiquinone oxidoreductase subunit 1 (chain H) (COG1005; EC 7.1.1.2): FHY55_RS09220 (WP_140013913.1, 346 aa)
  a ubiquinone + NADH + 5 H(+)(in) = a ubiquinol + NAD(+) + 4 H(+)(out)
- NuoN, NADH:ubiquinone oxidoreductase subunit 2 (chain N) (COG1007; EC 7.1.1.2): FHY55_RS09265 (WP_140013922.1, 480 aa)
  a ubiquinone + NADH + 5 H(+)(in) = a ubiquinol + NAD(+) + 4 H(+)(out)
- NuoM, NADH:ubiquinone oxidoreductase subunit 4 (chain M) (COG1008; EC 7.1.1.2): FHY55_RS09260 (WP_140013921.1, 516 aa)
  a ubiquinone + NADH + 5 H(+)(in) = a ubiquinol + NAD(+) + 4 H(+)(out)
- NuoL, Membrane H+-translocase/NADH:ubiquinone oxidoreductase subunit 5 (chain L)/Multisubunit Na+/H+ antiporter, MnhA subunit (COG1009; EC 7.1.1.2): FHY55_RS09255 (WP_140013920.1, 725 aa)
  a ubiquinone + NADH + 5 H(+)(in) = a ubiquinol + NAD(+) + 4 H(+)(out)
- NuoG, NADH dehydrogenase/NADH:ubiquinone oxidoreductase 75 kD subunit (chain G) (COG1034; EC 7.1.1.2): FHY55_RS09210 (WP_140013911.1, 665 aa)
  a ubiquinone + NADH + 5 H(+)(in) = a ubiquinol + NAD(+) + 4 H(+)(out)
- NuoI, Formate hydrogenlyase subunit 6/NADH:ubiquinone oxidoreductase 23 kD subunit (chain I) (COG1143; EC 7.1.1.2): FHY55_RS09230 (WP_140013915.1, 164 aa), FHY55_RS19195 (WP_140015720.1, 395 aa)
  a ubiquinone + NADH + 5 H(+)(in) = a ubiquinol + NAD(+) + 4 H(+)(out)
- NuoF, NADH:ubiquinone oxidoreductase, NADH-binding 51 kD subunit (chain F) (COG1894; EC 7.1.1.2): FHY55_RS05440 (WP_140013217.1, 558 aa), FHY55_RS09195 (WP_140013908.1, 428 aa)
  a ubiquinone + NADH + 5 H(+)(in) = a ubiquinol + NAD(+) + 4 H(+)(out)
- NuoE, NADH:ubiquinone oxidoreductase 24 kD subunit (chain E) (COG1905; EC 7.1.1.2): FHY55_RS05440 (WP_140013217.1, 558 aa), FHY55_RS09185 (WP_140013906.1, 473 aa)
  a ubiquinone + NADH + 5 H(+)(in) = a ubiquinol + NAD(+) + 4 H(+)(out)
- NDUFA12, NADH:ubiquinone oxidoreductase NDUFA12 subunit (Leigh syndrome) (COG3761): FHY55_RS07635 (WP_140013617.1, 127 aa)
